D-glycero-D-manno-heptose 7-phosphate biosynthesis in Acidithiobacillus ferridurans

Class: Carbohydrate biosynthesis. Proteins placed by automatic annotation (unreviewed entries).

Sub-pathway: D-glycero-alpha-D-manno-heptose 7-phosphate and D-glycero-beta-D-manno-heptose 7-phosphate from sedoheptulose 7-phosphate
Step 1 of 1: D-sedoheptulose-7-phosphate isomerase (EC 5.3.1.28). Genes: gmhA (AFERRID_12810, A0A2Z6IMN1)
  2 D-sedoheptulose 7-phosphate = D-glycero-alpha-D-manno-heptose 7-phosphate + D-glycero-beta-D-manno-heptose 7-phosphate [RHEA:27489]
